External stimuli response > drought > stomatal closure signalling
Triticum dicoccoides, MapMan bin assignment (PLAZA 5.0)

Identifier: 26.5.1
Parent bin: External stimuli response > drought
Child terms with annotated genes: External stimuli response > drought > stomatal closure signalling > histone methylase (CAU1/PRMT5) (2); External stimuli response > drought > stomatal closure signalling > calcium sensor (CAS) (1)

External stimuli response > drought > stomatal closure signalling > histone methylase (CAU1/PRMT5) (2):
- LOC119320382 (protein arginine N-methyltransferase 5-like)
- TRIDC6AG014210

External stimuli response > drought > stomatal closure signalling > calcium sensor (CAS) (1):
- LOC119323229 (calcium sensing receptor, chloroplastic-like)
